# Protein modification > phosphorylation > CAMK protein kinase superfamily > SNF1-related SnRK1 kinase complex > catalytic subunit alpha

Organism: Anthoceros agrestis
Source: MapMan bin assignment (PLAZA 5.0)

Genes assigned to this bin (1):
- AagrBONN_evm.TU.Sc2ySwM_228.4766

Identifier: 18.4.5.1.1
Parent bin: Protein modification > phosphorylation > CAMK protein kinase superfamily > SNF1-related SnRK1 kinase complex
